C4 photosynthetic carbon assimilation cycle, NADP-ME type

Organism: Cucumis sativus
Source: CucumberCyc enzyme list, placed on PMN pathways by enzyme name (computationally predicted pathway/genome database)

Reaction steps:
1. pyruvate + phosphate + ATP <=> H+ + phosphoenolpyruvate + AMP + diphosphate (EC 2.7.9.1; PYRUVATEORTHOPHOSPHATE-DIKINASE-RXN)
   enzyme: pyruvate phosphate dikinase, encoded by Cucsa.253790
   follows step 6, 5
2. phosphoenolpyruvate + hydrogen carbonate => phosphate + oxaloacetate (EC 4.1.1.31; PEPCARBOX-RXN)
   enzyme: phosphoenolpyruvate carboxylase, encoded by Cucsa.057590, Cucsa.147540, Cucsa.280800
3. H+ + NADPH + oxaloacetate <=> (S)-malate + NADP+ (EC 1.1.1.82; MALATE-DEHYDROGENASE-NADP+-RXN)
   enzyme: malate dehydrogenase (NADP), encoded by Cucsa.308780, Cucsa.161140, Cucsa.361060, Cucsa.278560, Cucsa.288880
4. (S)-malate => (S)-malate [out] (TRANS-RXN-374)
   no enzyme is linked to this step in the database
5. (S)-malate + NADP+ => pyruvate + CO2 + NADPH (EC 1.1.1.40; MALIC-NADP-RXN)
   enzyme: malate dehydrogenase, encoded by Cucsa.197720, Cucsa.308780, Cucsa.246940, Cucsa.161140, Cucsa.383610, Cucsa.256990, Cucsa.259780, Cucsa.361060, Cucsa.363210, Cucsa.273480, Cucsa.278560, Cucsa.025280, Cucsa.103570, Cucsa.030190, Cucsa.288880
   follows step 3
6. pyruvate [in] => pyruvate [out] (TRANS-RXN0-570; location: inner membrane (sensu Gram-negative Bacteria))
   no enzyme is linked to this step in the database
7. hydrogen carbonate + H+ <=> CO2 + H2O (EC 4.2.1.1; RXN0-5224)
   enzyme: carbonic anhydrase, encoded by Cucsa.306550, Cucsa.306560, Cucsa.306570, Cucsa.206980, Cucsa.207000, Cucsa.207020, Cucsa.207030, Cucsa.207040, Cucsa.124760, Cucsa.331830, Cucsa.241190, Cucsa.339710, Cucsa.160660, Cucsa.018120, Cucsa.018130, Cucsa.286050

Genes (35): Cucsa.253790, Cucsa.057590, Cucsa.147540, Cucsa.280800, Cucsa.308780, Cucsa.161140, Cucsa.361060, Cucsa.278560, Cucsa.288880, Cucsa.197720, Cucsa.246940, Cucsa.383610, Cucsa.256990, Cucsa.259780, Cucsa.363210, Cucsa.273480, Cucsa.025280, Cucsa.103570, Cucsa.030190, Cucsa.306550, Cucsa.306560, Cucsa.306570, Cucsa.206980, Cucsa.207000, Cucsa.207020, Cucsa.207030, Cucsa.207040, Cucsa.124760, Cucsa.331830, Cucsa.241190, Cucsa.339710, Cucsa.160660, Cucsa.018120, Cucsa.018130, Cucsa.286050

Identifier: PWY-241
Synonyms: PCA cycle; C4 photosynthesis
Pathway class: Photosynthesis
Expected taxonomic range: Embryophyta
Evidence in the reference record: computational

Summary (from the reference record of this pathway):
RUBISCO (ribulose bisphosphate carboxylase/oxygenase) has both carboxylase (photosynthetic CO2 fixation) and oxygenase (photorespiration) activity. The carboxylase activity requires high CO2/O2 ratio to fix CO2, whereas the oxygenase activity acts at a decreased CO2/O2 ratio. At the time of RUBISCO's first evolution, atmospheric CO2 concentration was very high and favored carboxylase activity. However, later in evolution, atmospheric O2 began to rise and RUBISCO oxygenase activity increased while carboxylase activity decreased. At current CO2 levels, photorespiration can reduce photosynthesis by more than 40%. C4 plants have evolved to response to lowered CO2 level. The C4 photosynthetic carbon assimilation cycle transports CO2 from mesophyll cells to bundle sheath cells via C4 acids and generates a much higher concentration of CO2 in the bundle sheath cells. The result is a suppression of photorespiration and the maximization of photosynthesis. There are three variations of the C4 photosynthetic carbon assimilation cycle. Here the presented one is the so-called NADP-ME (NADP-malic enzyme) variant, found in major C4 crops such as maize, sorghum, and sugar cane.
